Gluconeogenesis in Roseateles saccharophilus

Class: Carbohydrate biosynthesis. Proteins placed by automatic annotation (unreviewed entries).

Member: phosphoenolpyruvate carboxykinase (GTP) (EC 4.1.1.32). Genes: pckG (EV671_1007187, A0A4R3VBU5)
  oxaloacetate + GTP = phosphoenolpyruvate + GDP + CO2 [RHEA:10388]
Member: pyruvate, water dikinase (EC 2.7.9.2). Genes: EV671_10253 (A0A4R3UIT7)
  pyruvate + ATP + H2O = phosphoenolpyruvate + AMP + phosphate + 2 H(+) [RHEA:11364]
Member: glucose-6-phosphate isomerase (EC 5.3.1.9). Genes: pgi (EV671_102959, A0A4R3UL54)
  alpha-D-glucose 6-phosphate = beta-D-fructose 6-phosphate [RHEA:11816]
Member: triose-phosphate isomerase (EC 5.3.1.1). Genes: tpiA (EV671_1004185, A0A4R3VE20)
  D-glyceraldehyde 3-phosphate = dihydroxyacetone phosphate [RHEA:18585]
